Ubiquinone biosynthesis in Acididesulfobacillus acetoxydans

Genome GCF_902729405.1 (Clostridia); 6 of 9 orthologous groups present.

- UbiA, 4-hydroxybenzoate polyprenyltransferase (COG0382; EC 2.5.1.39): MNU25_RS09740 (WP_261487708.1, 255 aa), MNU25_RS11650 (WP_240985227.1, 285 aa), MNU25_RS19545 (WP_240986593.1, 313 aa)
  an all-trans-polyprenyl diphosphate + 4-hydroxybenzoate = a 4-hydroxy-3-(all-trans-polyprenyl)benzoate + diphosphate
- UbiD, 3-polyprenyl-4-hydroxybenzoate decarboxylase catalytic subunit (COG0043; EC 4.1.1.98): MNU25_RS08135 (WP_240984606.1, 439 aa), MNU25_RS12045 (WP_240985297.1, 595 aa)
  a 4-hydroxy-3-(all-trans-polyprenyl)benzoate + H(+) = a 2-(all-trans-polyprenyl)phenol + CO2
- UbiX, 3-polyprenyl-4-hydroxybenzoate decarboxylase partner subunit (COG0163; EC 2.5.1.129): MNU25_RS11820 (WP_240985260.1, 190 aa)
  dimethylallyl phosphate + FMNH2 = prenylated FMNH2 + phosphate
- AarF, Probable protein kinase of UbiI (COG0661): MNU25_RS04110 (WP_240983900.1, 560 aa), MNU25_RS16650 (WP_240986093.1, 334 aa)
- UbiG, 2-polyprenyl-6-hydroxyphenol methylase (COG2227; EC 2.1.1.222): MNU25_RS00940 (WP_240983359.1, 518 aa), MNU25_RS07780 (WP_240984543.1, 229 aa), MNU25_RS14760 (WP_240985761.1, 101 aa), MNU25_RS18640 (WP_240986441.1, 652 aa)
  a 3-(all-trans-polyprenyl)benzene-1,2-diol + S-adenosyl-L-methionine = a 2-methoxy-6-(all-trans-polyprenyl)phenol + S-adenosyl-L-homocysteine + H(+)
- COQ7, Demethoxyubiquinone hydroxylase (COG2941; EC 1.14.99.60): MNU25_RS04095 (WP_240983897.1, 179 aa)
  a 5-methoxy-2-methyl-3-(all-trans-polyprenyl)benzene-1,4-diol + AH2 + O2 = a 3-demethylubiquinol + A + H2O
Not found in this genome: UbiC (COG3161), UbiH (COG0654), COQ4 (COG5031)
